Mismatch repair - Glutamicibacter creatinolyticus
KEGG pathway gcr03430
Organism: Glutamicibacter creatinolyticus (Prokaryotes > Bacteria > Actinomycetota > Glutamicibacter)
The steps and any description are KEGG's general ones. This genome's genes are matched to them by orthology.
Class: Genetic Information Processing > Replication and repair

DNA mismatch repair (MMR) is a highly conserved biological pathway that plays a key role in maintaining genomic stability. MMR corrects DNA mismatches generated during DNA replication, thereby preventing mutations from becoming permanent in dividing cells. MMR also suppresses homologous recombination and was recently shown to play a role in DNA damage signaling. Defects in MMR are associated with genome-wide instability, predisposition to certain types of cancer including HNPCC, resistance to certain chemotherapeutic agents, and abnormalities in meiosis and sterility in mammalian systems. The Escherichia coli MMR pathway has been extensively studied and is well characterized. In E. coli, the mismatch-activated MutS-MutL-ATP complex licenses MutH to incise the nearest unmethylated GATC sequence. UvrD and an exonuclease generate a gap. This gap is filled by pol III and DNA ligase. The GATC sites are then methylated by Dam. Several human MMR proteins have been identified based on their homology to E. coli MMR proteins. These include human homologs of MutS and MutL. Although E. coli MutS and MutL proteins are homodimers, human MutS and MutL homologs are heterodimers. The role of hemimethylated dGATC sites as a signal for strand discrimination is not conserved from E. coli to human. Human MMR is presumed to be nick-directed in vivo, and is thought to discriminate daughter and template strands using a strand-specific nick.

## Genes
uvrD1 (GcLGCM259_0473): ATP-dependent DNA helicase UvrD1 [K03657; EC 5.6.2.4]
GcLGCM259_1903: DNA helicase [K03657; EC 5.6.2.4]
GcLGCM259_1906: DNA helicase UvrD [K03657; EC 5.6.2.4]
xseA (GcLGCM259_2000): Exodeoxyribonuclease 7 large subunit [K03601; EC 3.1.11.6]
GcLGCM259_2001: Exodeoxyribonuclease VII small subunit [K03602; EC 3.1.11.6]
ssb_1 (GcLGCM259_1642): Single-stranded DNA-binding protein [K03111]
GcLGCM259_2939: Single-stranded DNA-binding protein [K03111]
dnaE (GcLGCM259_1833): DNA polymerase III subunit alpha [K02337; EC 2.7.7.7]
dnaN (GcLGCM259_0002): DNA polymerase III subunit beta [K02338; EC 2.7.7.7]
dnaX_1 (GcLGCM259_0272): DNA polymerase III subunit tau [K02343; EC 2.7.7.7]
holA (GcLGCM259_1465): DNA polymerase III subunit delta [K02340; EC 2.7.7.7]
holB (GcLGCM259_0410): DNA polymerase III subunit delta [K02341; EC 2.7.7.7]
GcLGCM259_1077: Exonuclease [K02342; EC 2.7.7.7]
GcLGCM259_1909: DNA polymerase III subunit epsilon [K02342; EC 2.7.7.7]
ligA (GcLGCM259_0681): DNA ligase [K01972; EC 6.5.1.2]
